A KEGG organism pathway
Organism: Lutra lutra (Eurasian river otter) (Eukaryotes > Animals > Mammals > Carnivora)
The steps and any description are KEGG's general ones. This genome's genes are matched to them by orthology.

[Interactions and regulation (reference wiring, genes placed by orthology)]
125109384 [ZAP70] activates LAT by phosphorylation.
LAT activates PLCG1.
PRKCQ activates CARD10/CARD11/CARD14 by phosphorylation.
IL1B activates IL1R1.
IL1R1 activates the complex of IRAK1/IRAK4 + MYD88 + TRAF6.
The complex of IRAK1/IRAK4 + MYD88 + TRAF6 activates the complex of TAB1/TAB2/TAB3 + MAP3K7.
SYK activates BTK by phosphorylation.
The complex of BTK + BLNK activates PLCG2.
PRKCB activates CARD10/CARD11/CARD14 by phosphorylation.
TNF activates TNFRSF1A.
TNFRSF1A activates the complex of TRAF2/TRAF5 + RIPK1 + TRADD.
The complex of TRAF2/TRAF5 + RIPK1 + TRADD activates the complex of TAB1/TAB2/TAB3 + MAP3K7.
EDA activates EDAR.
EDAR binds EDARADD.
EDARADD binds TRAF6.
TRAF6 activates the complex of TAB1/TAB2/TAB3 + MAP3K7.
The complex of TRAF3 + TRAF6 activates the complex of TAB1/TAB2/TAB3 + MAP3K7.
BIRC2/BIRC3 ubiquitinates RIPK1.
CYLD inhibits TRAF6.
MAP3K7 activates IKBKB by phosphorylation.
IKBKB phosphorylates NFKBIA.
NFKBIA dissociates from the complex of NFKB1 + RELA.
The complex of NFKB1 + RELA induces expression of BIRC2/BIRC3, XIAP, BCL2L1, BCL2, GADD45G/GADD45B/GADD45A, TRAF1/TRAF2, BCL2A1, NFKB2, CXCL8, IL1B, TNF, TNFAIP3, NFKBIA, PTGS2, 125087957 [CCL4], 125093820 [CXCL1_2_3]/125093821 [CXCL1_2_3]/125093822 [CXCL1_2_3] and VCAM1.
NFKB1 induces expression of CFLAR.
CD14 activates TLR4.
TLR4 activates the complex of TIRAP + MYD88 and the complex of TICAM2 + TICAM1.
The complex of TICAM2 + TICAM1 activates the complex of RIPK1 + TRAF6.
The complex of RIPK1 + TRAF6 activates the complex of TAB1/TAB2/TAB3 + MAP3K7.
The complex of TIRAP + MYD88 activates the complex of IRAK1/IRAK4 + TRAF6.
The complex of IRAK1/IRAK4 + TRAF6 activates the complex of TAB1/TAB2/TAB3 + MAP3K7.
TRIM25/125087211 [TRIM25] ubiquitinates TOPORS.
TOPORS activates TRAF2/TRAF6.
TRAF2/TRAF6 activates the complex of TAB1/TAB2/TAB3 + MAP3K7.
PPP1R13L inhibits RELA.
CD40LG activates CD40.
CD40 binds TRAF6 and the complex of TRAF2 + TRAF3.
The complex of TRAF2 + TRAF3 activates MAP3K14.
MAP3K14 activates CHUK by phosphorylation.
CHUK activates NFKB2 by phosphorylation.
BIRC2/BIRC3 ubiquitinates TRAF3.
CSNK2A2/CSNK2A1/CSNK2B phosphorylates NFKBIA.
NFKBIA dissociates from the complex of NFKB1 + RELA.
The complex of NFKB1 + RELA induces expression of BCL2L1 and BCL2A1.
NFKBIA dissociates from the complex of NFKB1 + RELA.
The complex of NFKB1 + RELA induces expression of PLAU and BCL2L1.
TNFSF11 activates TNFRSF11A.
TNFRSF11A binds the complex of TRAF6 + TRAF2.
The complex of TRAF6 + TRAF2 activates MAP3K14 and the complex of TAB1/TAB2/TAB3 + MAP3K7.
The complex of LTA + LTB activates LTBR.
LTBR binds the complex of TRAF2 + TRAF5 and the complex of TRAF2 + TRAF3.
The complex of TRAF2 + TRAF5 activates MAP3K14.
MAP3K14 activates the complex of TAB1/TAB2/TAB3 + MAP3K7.
The complex of TRAF2 + TRAF3 activates MAP3K14.
TNFSF14 activates LTBR.
TNFSF13B activates TNFRSF13C.
TNFRSF13C binds the complex of TRAF2 + TRAF3.
The complex of TRAF2 + TRAF3 activates MAP3K14 and BTK.
BTK activates the complex of IKBKG + CHUK + IKBKB.
The complex of TRAF3 + TRAF6 activates MAP3K14.
The complex of RELB + NFKB2 induces expression of 125087429 [CCL13], CCL19, CCL21, CXCL12, TNFSF13B and ICAM1.

[Genes]
PIDD1 (125078241): leucine-rich repeats and death domain-containing protein [K10130]
RELA (125078405): transcription factor p65 isoform X1 [K04735]
ATM (125078433): serine-protein kinase ATM isoform X1 [K04728; EC 2.7.11.1]
TRAF6 (125078866): TNF receptor-associated factor 6 [K03175; EC 2.3.2.27]
BIRC2 (125079331): baculoviral IAP repeat-containing protein 2/3 [K16060]
BIRC3 (125079332): baculoviral IAP repeat-containing protein 2/3 [K16060]
TIRAP (125080065): toll-interleukin 1 receptor (TIR) domain-containing adaptor protein [K05403]
MALT1 (125081668): mucosa-associated lymphoid tissue lymphoma translocation protein 1 [K07369; EC 3.4.22.-]
BCL2 (125081686): apoptosis regulator Bcl-2 isoform X1 [K02161]
TNFRSF11A (125081934): tumor necrosis factor receptor superfamily member 11A-like isoform X1 [K05147]
SYK (125083174): tyrosine-protein kinase SYK isoform X1 [K05855; EC 2.7.10.2]
TLR4 (125083203): toll-like receptor 4 [K10160]
TRAF2 (125083298): TNF receptor-associated factor 2 isoform X1 [K03173; EC 2.3.2.27]
CCL19 (125083417): C-C motif chemokine 19 [K05512]
TRAF1 (125083470): TNF receptor-associated factor 1 [K03172]
CCL21 (125083606): C-C motif chemokine 21 [K16062]
TOPORS (125083628): antiviral innate immune response receptor RIG-I isoform X1 [K12646; EC 5.6.2.6]
GADD45G (125084011): growth arrest and DNA damage-inducible protein GADD45 gamma [K04402]
CHUK (125084339): LOW QUALITY PROTEIN: inhibitor of nuclear factor kappa-B kinase subunit alpha-like [K04467; EC 2.7.11.10]
PLAU (125084356): urokinase-type plasminogen activator-like [K01348; EC 3.4.21.73]
CXCL12 (125084462): stromal cell-derived factor 1 isoform X1 [K10031]
BLNK (125084618): B-cell linker protein [K07371]
EDARADD (125084766): ectodysplasin-A receptor-associated adapter protein [K23324]
NFKB2 (125084865): nuclear factor NF-kappa-B p100 subunit isoform X1 [K04469]
ICAM1 (125084958): intercellular adhesion molecule 1-like isoform X1 [K06490]
TRAF5 (125085695): TNF receptor-associated factor 5 [K09849]
PARP1 (125085856): poly [ADP-ribose] polymerase 1 [K24070; EC 2.4.2.30]
TNFSF14 (125086259): tumor necrosis factor ligand superfamily member 14-like [K05477]
PTGS2 (125086360): prostaglandin G/H synthase 2 [K11987; EC 1.14.99.1]
TRIM25 (125086614): E3 ubiquitin/ISG15 ligase TRIM25-like isoform X1 [K10652; EC 2.3.2.27]
PIAS4 (125086734): E3 SUMO-protein ligase PIAS4 [K16065; EC 2.3.2.27]
MAP3K14 (125086838): mitogen-activated protein kinase kinase kinase 14 [K04466; EC 2.7.11.25]
GADD45B (125087160): growth arrest and DNA damage-inducible protein GADD45 beta [K04402]
CARD14 (125087167): caspase recruitment domain-containing protein 14 [K20913]
125087211: E3 ubiquitin\/ISG15 ligase TRIM25-like isoform X1 [K10652; EC 2.3.2.27]
125087429: C-C motif chemokine 13 [K16595]
125087957: C-C motif chemokine 4 [K12964]
TICAM1 (125088060): toll-like receptor adapter molecule 1 [K05842]
RELB (125088662): transcription factor RelB isoform X1 [K09253]
PPP1R13L (125088713): RelA-associated inhibitor [K27356]
TRADD (125088780): tumor necrosis factor receptor type 1-associated DEATH domain protein [K03171]
CYLD (125088964): ubiquitin carboxyl-terminal hydrolase CYLD isoform X1 [K08601; EC 3.4.19.12]
CSNK2A2 (125089115): casein kinase II subunit alpha' isoform X1 [K03097; EC 2.7.11.1]
PLCG2 (125089755): 1-phosphatidylinositol 4,5-bisphosphate phosphodiesterase gamma-2 isoform X1 [K05859; EC 3.1.4.11]
UBE2I (125090221): ubiquitin-conjugating enzyme E2 I [K10577]
PRKCB (125090366): protein kinase C beta type [K19662; EC 2.7.11.13]
CARD11 (125090804): caspase recruitment domain-containing protein 11 [K07367]
LAT (125090866): linker for activation of T cells family member 1 [K07362]
IRAK1 (125091300): interleukin-1 receptor-associated kinase 1-like isoform X1 [K04730; EC 2.7.11.1]
IKBKG (125091312): inhibitor of nuclear factor kappa-B kinase subunit gamma [K07210]
XIAP (125091577): E3 ubiquitin-protein ligase XIAP isoform X1 [K04725; EC 2.3.2.27]
BTK (125091607): tyrosine-protein kinase BTK isoform X1 [K07370; EC 2.7.10.2]
TAB3 (125091696): TAK1-binding protein 3 [K12793]
EDA (125091937): ectodysplasin-A [K05480]
CD40LG (125092458): CD40 ligand isoform X1 [K03161]
NFKB1 (125093224): nuclear factor NF-kappa-B p105 subunit isoform X1 [K02580]
125093820: C-X-C motif chemokine 1/2/3 [K05505]
125093821: C-X-C motif chemokine 1/2/3 [K05505]
125093822: C-X-C motif chemokine 1/2/3 [K05505]
IKBKB (125094028): inhibitor of nuclear factor kappa-B kinase subunit beta [K07209; EC 2.7.11.10]
CXCL8 (125094403): interleukin-8 [K10030]
TNFSF11 (125094634): tumor necrosis factor ligand superfamily member 11 [K05473]
TNFSF13B (125094822): tumor necrosis factor ligand superfamily member 13B-like isoform X1 [K05476]
CFLAR (125095000): CASP8 and FADD-like apoptosis regulator [K04724]
LYN (125096997): tyrosine-protein kinase Lyn isoform X1 [K05854; EC 2.7.10.2]
BCL10 (125098482): B-cell CLL/lymphoma 10 [K07368]
VCAM1 (125098555): vascular cell adhesion protein 1 isoform X1 [K06527]
LCK (125098819): tyrosine-protein kinase Lck [K05856; EC 2.7.10.2]
GADD45A (125098822): growth arrest and DNA damage-inducible protein GADD45 alpha [K04402]
LY96 (125098985): lymphocyte antigen 96 [K05400]
TICAM2 (125100847): TRIF-related adaptor molecule [K05409]
CD14 (125100878): monocyte differentiation antigen CD14-like [K04391]
CSNK2B (125101757): casein kinase II subunit beta isoform X1 [K03115]
TAB2 (125101867): TAK1-binding protein 2 [K04404]
MAP3K7 (125102400): LOW QUALITY PROTEIN: mitogen-activated protein kinase kinase kinase 7-like [K04427; EC 2.7.11.25]
TNFAIP3 (125102704): tumor necrosis factor alpha-induced protein 3 [K11859; EC 3.4.19.12]
LTB (125102778): lymphotoxin beta (TNF superfamily, member 3) [K03157]
RIPK1 (125103136): receptor-interacting serine/threonine-protein kinase 1-like [K02861; EC 2.7.11.1]
TNF (125103142): tumor necrosis factor isoform X1 [K03156]
LTA (125103143): lymphotoxin alpha (TNF superfamily, member 1) [K05468]
TRAF3 (125103668): TNF receptor-associated factor 3 [K03174]
NFKBIA (125105211): NF-kappa-B inhibitor alpha [K04734]
BCL2A1 (125105668): hematopoietic Bcl-2-related protein A1 [K02162]
IRAK4 (125106124): interleukin-1 receptor-associated kinase 4 [K04733; EC 2.7.11.1]
ERC1 (125106310): ELKS/Rab6-interacting/CAST family member 1 isoform X1 [K16072]
TAB1 (125106336): TAK1-binding protein 1 [K04403]
MYD88 (125106441): myeloid differentiation primary response protein MyD88 [K04729]
CARD10 (125106479): caspase recruitment domain-containing protein 10 [K20912]
PRKCQ (125106530): protein kinase C theta type isoform X1 [K18052; EC 2.7.11.13]
TNFRSF13C (125107602): tumor necrosis factor receptor superfamily member 13C-like isoform X1 [K05151]
TNFRSF1A (125107758): tumor necrosis factor receptor superfamily member 1A-like isoform X1 [K03158]
LTBR (125107759): lymphotoxin beta receptor TNFR superfamily member 3 [K03159]
BCL2L1 (125108270): bcl-2-like protein 1 [K04570]
CSNK2A1 (125108552): casein kinase II subunit alpha isoform X1 [K03097; EC 2.7.11.1]
IL1R1 (125108912): interleukin-1 receptor type 1-like isoform X1 [K04386]
IL1B (125109148): interleukin-1 beta [K04519]
125109251: lipopolysaccharide-binding protein-like [K05399]
125109384: tyrosine-protein kinase ZAP-70 isoform X1 [K07360; EC 2.7.10.2]
EDAR (125109527): tumor necrosis factor receptor superfamily member EDAR [K05162]
CD40 (125109530): tumor necrosis factor receptor superfamily member 5-like isoform X1 [K03160]
LBP (125109713): lipopolysaccharide-binding protein-like [K05399]
PLCG1 (125109927): 1-phosphatidylinositol 4,5-bisphosphate phosphodiesterase gamma-1 isoform X1 [K01116; EC 3.1.4.11]

[Compounds on the reference map, across all species]
Calcium cation; Diacylglycerol; D-myo-Inositol 1,4,5-trisphosphate

The pathway described above: NF-kappa B signaling pathway - Lutra lutra (Eurasian river otter)
KEGG pathway llv04064
Class: Environmental Information Processing > Signal transduction

Nuclear factor-kappa B (NF-kappa B) is the generic name of a family of transcription factors that function as dimers and regulate genes involved in immunity, inflammation and cell survival. There are several pathways leading to NF-kappa B-activation. The canonical pathway is induced by tumour necrosis factor-alpha (TNF-alpha), interleukin-1 (IL-1) or byproducts of bacterial and viral infections. This pathway relies on IKK- mediated IkappaB-alpha phosphorylation on Ser32 and 36, leading to its degradation, which allows the p50/p65 NF-kappa B dimer to enter the nucleus and activate gene transcription. Atypical pathways are IKK-independent and rely on phosphorylation of IkappaB-alpha on Tyr42 or on Ser residues in IkappaB-alpha PEST domain. The non-canonical pathway is triggered by particular members of the TNFR superfamily, such as lymphotoxin-beta (LT-beta) or BAFF. It involves NIK and IKK-alpha-mediated p100 phosphorylation and processing to p52, resulting in nuclear translocation of p52/RelB heterodimers.

[Related pathways]
Proteasome; Calcium signaling pathway; Cytokine-cytokine receptor interaction; Ubiquitin mediated proteolysis; Apoptosis; Osteoclast differentiation; Toll-like receptor signaling pathway; RIG-I-like receptor signaling pathway; T cell receptor signaling pathway; B cell receptor signaling pathway
